Pathway: Integrated stress response (ISR) signaling pathway - Metamycoplasma hominis ATCC 23114
KEGG pathway mho04156
Organism: Metamycoplasma hominis ATCC 23114 (Prokaryotes > Bacteria > Mycoplasmatota > Metamycoplasma)
Genes are placed on KEGG's reference pathway by orthology. The organism may not use every step.
Class: Cellular Processes > Cell growth and death

Genes:
- tRNA-Met-1: tRNA-Met [K14230]
- tRNA-Met-2: tRNA-Met [K14230]
- tRNA-Met-3: tRNA-Met [K14230]
- dnaK (MHO_4940): Chaperone protein DnaK (HSP70) [K04043]
